Pentose phosphate pathway - Limosilactobacillus gastricus
KEGG pathway lgas00030
Organism: Limosilactobacillus gastricus (Prokaryotes > Bacteria > Bacilli > Limosilactobacillus)
Genes are placed on KEGG's reference pathway by orthology. The organism may not use every step.
Class: Metabolism > Carbohydrate metabolism

## Pentose phosphate pathway, oxidative phase, glucose-6P => ribulose-5P (module M00006, complete in this genome)
1. beta-D-Glucose 6-phosphate => D-Glucono-1,5-lactone 6-phosphate. beta-D-Glucose 6-phosphate + NADP+ <=> D-Glucono-1,5-lactone 6-phosphate + NADPH + H+ (R02736, EC 1.1.1.363, 1.1.1.49). Catalysed by glucose-6-phosphate 1-dehydrogenase: LG045_09000. Alternatively: beta-D-Glucose 6-phosphate + NAD+ <=> D-Glucono-1,5-lactone 6-phosphate + NADH + H+ (R10907, EC 1.1.1.363). Catalysed by glucose-6-phosphate 1-dehydrogenase: LG045_09000.
2. D-Glucono-1,5-lactone 6-phosphate => 6-Phospho-D-gluconate. D-Glucono-1,5-lactone 6-phosphate + H2O <=> 6-Phospho-D-gluconate (R02035, EC 3.1.1.31). Catalysed by 6-phosphogluconolactonase: LG045_06695.
3. 6-Phospho-D-gluconate => D-Ribulose 5-phosphate. 6-Phospho-D-gluconate + NADP+ <=> D-Ribulose 5-phosphate + CO2 + NADPH + H+ (R01528, EC 1.1.1.44). Catalysed by 6-phosphogluconate dehydrogenase: gndA (LG045_09010). Alternatively: 6-Phospho-D-gluconate + NAD+ <=> D-Ribulose 5-phosphate + CO2 + NADH + H+ (R10221, EC 1.1.1.343). Catalysed by 6-phosphogluconate dehydrogenase: gndA.

## Pentose phosphate pathway (Pentose phosphate cycle) (module M00004, partly present)
1. beta-D-Glucose 6-phosphate => D-Glucono-1,5-lactone 6-phosphate. Reaction R02736 (LG045_09000), as in step 1 of module M00006. Alternatively: Reaction R10907 (LG045_09000), as in step 1 of module M00006.
2. D-Glucono-1,5-lactone 6-phosphate => 6-Phospho-D-gluconate. Reaction R02035 (LG045_06695), as in step 2 of module M00006.
3. 6-Phospho-D-gluconate => D-Ribulose 5-phosphate. Reaction R01528 (gndA), as in step 3 of module M00006. Alternatively: Reaction R10221 (gndA), as in step 3 of module M00006.
4. D-Ribulose 5-phosphate <=> D-Xylulose 5-phosphate (R01529, EC 5.1.3.1). Catalysed by ribulose-phosphate 3-epimerase: LG045_05545.
5. From the product of step 3: D-Ribulose 5-phosphate <=> D-Ribose 5-phosphate. D-Ribose 5-phosphate <=> D-Ribulose 5-phosphate (R01056, EC 5.3.1.6). Catalysed by ribose 5-phosphate isomerase A: rpiA (LG045_07660), rpiA (LG045_08915).
6. D-Ribose 5-phosphate + D-Xylulose 5-phosphate <=> Sedoheptulose 7-phosphate + D-Glyceraldehyde 3-phosphate. Reaction R01641. No gene is listed for this step.
7. Sedoheptulose 7-phosphate + D-Glyceraldehyde 3-phosphate <=> D-Erythrose 4-phosphate + D-Fructose 6-phosphate. Reaction R08575. No gene is listed for this step.
8. D-Erythrose 4-phosphate + D-Xylulose 5-phosphate <=> D-Fructose 6-phosphate + D-Glyceraldehyde 3-phosphate. Reaction R01067. No gene is listed for this step.
9. D-Fructose 6-phosphate <=> alpha-D-Glucose 6-phosphate. alpha-D-Glucose 6-phosphate <=> D-Fructose 6-phosphate (R13199, EC 5.3.1.9). Catalysed by glucose-6-phosphate isomerase: LG045_01945.
10. alpha-D-Glucose 6-phosphate <=> beta-D-Glucose 6-phosphate (R02739, EC 5.3.1.9). Catalysed by glucose-6-phosphate isomerase: LG045_01945.

## Further reactions
- D-Ribose 5-phosphate <=> 5-Phospho-alpha-D-ribose 1-diphosphate. ATP + D-Ribose 5-phosphate <=> AMP + 5-Phospho-alpha-D-ribose 1-diphosphate (R01049, EC 2.7.6.1). Catalysed by ribose-phosphate pyrophosphokinase: LG045_01220, LG045_06535.
- D-Xylulose 5-phosphate => D-Glyceraldehyde 3-phosphate. D-Xylulose 5-phosphate + Orthophosphate <=> Acetyl phosphate + D-Glyceraldehyde 3-phosphate + H2O (R01621, EC 4.1.2.9). Catalysed by xylulose-5-phosphate/fructose-6-phosphate phosphoketolase: LG045_08920.
- alpha-D-Glucose 6-phosphate <=> beta-D-Fructose 6-phosphate (R02740, EC 5.3.1.9). Catalysed by glucose-6-phosphate isomerase: LG045_01945.
- D-Gluconic acid => 6-Phospho-D-gluconate. ATP + D-Gluconic acid <=> ADP + 6-Phospho-D-gluconate (R01737, EC 2.7.1.12). Catalysed by gluconokinase: LG045_05790.
- D-Ribose <=> D-Ribose 5-phosphate. ATP + D-Ribose <=> ADP + D-Ribose 5-phosphate (R01051, EC 2.7.1.15). Catalysed by ribokinase: rbsK (LG045_08900).
- alpha-D-Ribose 1-phosphate <=> D-Ribose 5-phosphate (R01057, EC 5.4.2.7). Catalysed by phosphopentomutase: LG045_03955.
- 2-Deoxy-D-ribose 1-phosphate <=> 2-Deoxy-D-ribose 5-phosphate (R02749, EC 5.4.2.7). Catalysed by phosphopentomutase: LG045_03955.
- 2-Deoxy-D-ribose 5-phosphate <=> D-Glyceraldehyde 3-phosphate. 2-Deoxy-D-ribose 5-phosphate <=> D-Glyceraldehyde 3-phosphate + Acetaldehyde (R01066, EC 4.1.2.4). Catalysed by deoxyribose-phosphate aldolase: deoC (LG045_03950).
- Deoxyribose <=> 2-Deoxy-D-ribose 5-phosphate. 2-Deoxy-D-ribose 5-phosphate + ADP <=> Deoxyribose + ATP (R02750, EC 2.7.1.15). Catalysed by ribokinase: rbsK.

## Modules complete in this genome
- PRPP biosynthesis, ribose-5P => PRPP (M00005)
- Pentose phosphate pathway, oxidative phase, glucose-6P => ribulose-5P (M00006)
